Redox homeostasis > thiol-based redox regulation > thioredoxin activities > X-type thioredoxin
Zea mays, MapMan bin assignment (PLAZA 5.0)

Identifier: 10.4.3.4
Parent bin: Redox homeostasis > thiol-based redox regulation > thioredoxin activities

Genes assigned to this bin (2):
- LOC100278417 (uncharacterized LOC100278417)
- LOC100280852 (thioredoxin X)
